Organism: Amniculibacterium G2-70, genome GCF_014353055.1 (Bacteroidota); 6 of 46 orthologous groups of one pathway present.

- Cas3, CRISPR-Cas type I system-associated endonuclease/helicase Cas3 (COG1203): H9Q20_RS03025 (WP_124640583.1, 714 aa)
- Cas2, CRISPR/Cas system-associated endoribonuclease Cas2 (COG1343): H9Q20_RS03065 (WP_187478274.1, 87 aa)
- Cas4, CRISPR/Cas system-associated exonuclease Cas4, RecB family (COG1468): H9Q20_RS03045 (WP_262385569.1, 184 aa)
- Cas1, CRISPR-Cas system-associated integrase Cas1 (COG1518): H9Q20_RS03055 (WP_187478273.1, 334 aa), H9Q20_RS10380 (WP_124639897.1, 297 aa)
- Cas6, CRISPR/Cas system endoribonuclease Cas6, RAMP superfamily (COG1583): H9Q20_RS03015 (WP_187478270.1, 219 aa)
- Cas9, CRISPR-Cas system type-II protein Cas9 (COG3513): H9Q20_RS10370 (WP_187477669.1, 1473 aa)
Not found in this genome: Csm5 (COG1332), Cmr4 (COG1336), Csm3 (COG1337), Cas10 (COG1353), Cmr1 (COG1367), Csm2 (COG1421), Csx1 (COG1517), Csm4 (COG1567), Cmr6 (COG1604), Cas5 (COG1688), Cmr3 (COG1769), Cas7 (COG1857), Cas3 (COG2254), Cmr5 (COG3337), Csa3 (COG3415), Cas7 (COG3649), Csm6 (COG4006), Cas4 (COG4343), Cas6a (COG5551), Cas10d (COG5930), Cas12a (COG5931), Cas3f (COG5932), Cas5f (COG5933), Cas6e (COG5934), Cas6f (COG5935), Cas7f (COG5936), Cas8a4 (COG5937), Cas8b1 (COG5938), Cas8b2 (COG5939), Cas8b3 (COG5940), Cas8c (COG5941), Cas8e (COG5942), Cas8f (COG5943), Cas8g1 (COG5944), Csb1gr7 (COG5945), Csb5gr5 (COG5946), Csc1gr5 (COG5947), Csc2gr7 (COG5948), Cse2gr11 (COG5949), Csx10gr5 (COG5950)

Pathway or system: CRISPR-Cas system.
